A KEGG organism pathway
Organism: Miniopterus natalensis (Natal long-fingered bat) (Eukaryotes > Animals > Mammals > Chiroptera)
Projected from a reference pathway through KEGG orthologs, so not all of it need apply to this organism.

## Interactions and regulation (reference wiring, genes placed by orthology)
  F11R group (F11R, JAM2, JAM3, IGSF5) binds TJP1.
  ADAM17 activates HBEGF.
  HBEGF activates EGFR.
  CXCL8 activates CXCR1/CXCR2.
  CXCR1/CXCR2 acts indirectly on ADAM10.
  ADAM10 activates HBEGF.
  CSK inhibits SRC/LYN.
  PAK1 activates MAP3K14.
  PAK1 acts indirectly on MAP2K4 (phosphorylation).
  MAP3K14 activates the complex of CHUK + IKBKG + IKBKB by phosphorylation.
  MAP2K4 activates MAPK8/MAPK9/MAPK10 by phosphorylation.
  MAPK8/MAPK9/MAPK10 activates JUN.
  JUN induces expression of CXCL8 and 107534487 [CXCL1_2_3].
  CHUK phosphorylates NFKBIA.
  NFKBIA dissociates from NFKB1/RELA.
  NFKB1/RELA induces expression of CCL5, 107534487 [CXCL1_2_3] and CXCL8.
  IKBKB phosphorylates NFKBIA.
  MAPK12 group (MAPK12, MAPK11, MAPK13, MAPK14) induces expression of CXCL8 and 107534487 [CXCL1_2_3].
  PTPRZ1 acts indirectly on GIT1 (phosphorylation).
  NOD1 acts indirectly on NFKB1/RELA.
  ATP6V1H group (ATP6V1H, ATP6V1A, ATP6V0D2, ATP6V0D1, ATP6V1B1, ATP6V1B2, ATP6V1C2, ATP6V1C1, ATP6V1D, ATP6V1E1, ATP6V1E2, ATP6V1F, ATP6V1G1, ATP6V1G2, ATP6V1G3, ATP6V0E1, ATP6V0A1, ATP6V0A2, TCIRG1, ATP6V0A4, ATP6V0C, ATP6V0B, ATP6AP1) is linked to H+ (relation type not given).

## Genes
  PLCG1 (107542131): 1-phosphatidylinositol 4,5-bisphosphate phosphodiesterase gamma-1 [K01116; EC 3.1.4.11]
  ATP6V1H (107533168): V-type proton ATPase subunit H isoform X1 [K02144]
  ATP6V1A (107527450): V-type proton ATPase catalytic subunit A [K02145; EC 7.1.2.2]
  ATP6V0D2 (107526501): V-type proton ATPase subunit d 2 [K02146]
  ATP6V0D1 (107542898): V-type proton ATPase subunit d 1 [K02146]
  ATP6V1B1 (107529232): V-type proton ATPase subunit B, kidney isoform [K02147]
  ATP6V1B2 (107535436): V-type proton ATPase subunit B, brain isoform isoform X1 [K02147]
  ATP6V1C2 (107543537): V-type proton ATPase subunit C 2 isoform X1 [K02148]
  ATP6V1C1 (107546034): V-type proton ATPase subunit C 1 [K02148]
  ATP6V1D (107545675): V-type proton ATPase subunit D [K02149]
  ATP6V1E1 (107537725): V-type proton ATPase subunit E 1 isoform X1 [K02150]
  ATP6V1E2 (107540259): V-type proton ATPase subunit E 2 isoform X1 [K02150]
  ATP6V1F (107537379): V-type proton ATPase subunit F [K02151]
  ATP6V1G1 (107535447): V-type proton ATPase subunit G 1 [K02152]
  ATP6V1G2 (107539005): V-type proton ATPase subunit G 2 [K02152]
  ATP6V1G3 (107540244): V-type proton ATPase subunit G 3 [K02152]
  ATP6V0E1 (107528641): V-type proton ATPase subunit e 1 [K02153]
  ATP6V0A1 (107528935): V-type proton ATPase 116 kDa subunit a isoform X1 [K02154]
  ATP6V0A2 (107529651): V-type proton ATPase 116 kDa subunit a [K02154]
  TCIRG1 (107537406): V-type proton ATPase 116 kDa subunit a [K02154]
  ATP6V0A4 (107544475): V-type proton ATPase 116 kDa subunit a [K02154]
  ATP6V0C (107533366): V-type proton ATPase 16 kDa proteolipid subunit [K02155]
  CASP3 (107535740): caspase-3 [K02187; EC 3.4.22.56]
  NFKB1 (107545508): nuclear factor NF-kappa-B p105 subunit isoform X1 [K02580]
  ATP6V0B (107526759): V-type proton ATPase 21 kDa proteolipid subunit [K03661]
  ATP6AP1 (107544152): V-type proton ATPase subunit S1 [K03662]
  CXCR1 (107524847): C-X-C chemokine receptor type 2 [K04175]
  EGFR (107525996): epidermal growth factor receptor isoform X1 [K04361; EC 2.7.10.1]
  RAC1 (107537599): LOW QUALITY PROTEIN: ras-related C3 botulinum toxin substrate 1 [K04392]
  CDC42 (107538414): cell division control protein 42 homolog isoform X1 [K04393]
  107540891: cell division control protein 42 homolog [K04393]
  PAK1 (107524443): serine/threonine-protein kinase PAK 1 [K04409; EC 2.7.11.1]
  MAP2K4 (107544551): dual specificity mitogen-activated protein kinase kinase 4 [K04430; EC 2.7.12.2]
  MAPK8 (107527953): mitogen-activated protein kinase 8 isoform X1 [K04440; EC 2.7.11.24]
  MAPK9 (107528432): mitogen-activated protein kinase 9 isoform X1 [K04440; EC 2.7.11.24]
  MAPK10 (107537133): mitogen-activated protein kinase 10 isoform X1 [K04440; EC 2.7.11.24]
  MAPK12 (107536041): mitogen-activated protein kinase 12 [K04441; EC 2.7.11.24]
  MAPK11 (107536051): mitogen-activated protein kinase 11 [K04441; EC 2.7.11.24]
  MAPK13 (107545565): mitogen-activated protein kinase 13 [K04441; EC 2.7.11.24]
  MAPK14 (107545613): mitogen-activated protein kinase 14 isoform X1 [K04441; EC 2.7.11.24]
  JUN (107536966): transcription factor AP-1 [K04448]
  MAP3K14 (107528876): mitogen-activated protein kinase kinase kinase 14 [K04466; EC 2.7.11.25]
  CHUK (107542599): inhibitor of nuclear factor kappa-B kinase subunit alpha isoform X1 [K04467; EC 2.7.11.10]
  NFKBIA (107526117): NF-kappa-B inhibitor alpha [K04734]
  RELA (107533544): transcription factor p65 [K04735]
  CXCR2 (107524751): C-X-C chemokine receptor type 2 [K05050]
  MET (107528536): hepatocyte growth factor receptor [K05099; EC 2.7.10.1]
  107534487: permeability factor 2-like [K05505]
  TJP1 (107527961): tight junction protein ZO-1 [K05701]
  SRC (107542143): proto-oncogene tyrosine-protein kinase Src [K05704; EC 2.7.10.2]
  CSK (107535173): tyrosine-protein kinase CSK [K05728; EC 2.7.10.4]
  GIT1 (107528798): ARF GTPase-activating protein GIT1 isoform X1 [K05737]
  LYN (107533160): tyrosine-protein kinase Lyn isoform X1 [K05854; EC 2.7.10.2]
  PLCG2 (107524904): 1-phosphatidylinositol 4,5-bisphosphate phosphodiesterase gamma-2 [K05859; EC 3.1.4.11]
  ADAM17 (107526643): disintegrin and metalloproteinase domain-containing protein 17 isoform X1 [K06059; EC 3.4.24.86]
  F11R (107535112): junctional adhesion molecule A [K06089]
  ADAM10 (107533751): disintegrin and metalloproteinase domain-containing protein 10 [K06704; EC 3.4.24.81]
  JAM2 (107525477): junctional adhesion molecule B [K06735]
  JAM3 (107540599): junctional adhesion molecule C isoform X1 [K06785]
  IGSF5 (107543569): immunoglobulin superfamily member 5 [K06786]
  IKBKB (107523913): inhibitor of nuclear factor kappa-B kinase subunit beta isoform X1 [K07209; EC 2.7.11.10]
  IKBKG (107544156): NF-kappa-B essential modulator [K07210]
  PTPN11 (107529574): tyrosine-protein phosphatase non-receptor type 11 [K07293; EC 3.1.3.48]
  PTPRZ1 (107537371): receptor-type tyrosine-protein phosphatase zeta isoform X1 [K08114; EC 3.1.3.48]
  HBEGF (107538002): proheparin-binding EGF-like growth factor [K08523]
  NOD1 (107544418): nucleotide-binding oligomerization domain-containing protein 1 [K08727]
  CXCL8 (107534494): interleukin-8 [K10030]
  CCL5 (107528872): C-C motif chemokine 5 [K12499]

Name of this pathway: Epithelial cell signaling in Helicobacter pylori infection - Miniopterus natalensis (Natal long-fingered bat)
KEGG pathway mna05120
Class: Human Diseases > Infectious disease: bacterial
